Phytohormone action > ethylene > perception and signal transduction > EIN3 transcription factor activity > substrate(EIN3) adaptor of regulatory SCF ubiquitin ligase (EBF)
Manihot esculenta, MapMan bin assignment (MapMan store resource 540)

Identifier: 11.5.2.8.2
Parent bin: Phytohormone action > ethylene > perception and signal transduction > EIN3 transcription factor activity

Genes assigned to this bin (3):
- LOC110610391 (EIN3-binding F-box protein 1)
- LOC110617424 (EIN3-binding F-box protein 1)
- LOC110630991 (EIN3-binding F-box protein 1)
